Glycine, serine and threonine metabolism - Mycobacterium stomatepiae
KEGG pathway msto00260
Organism: Mycobacterium stomatepiae (Prokaryotes > Bacteria > Actinomycetota > Mycobacterium)
Genes are placed on KEGG's reference pathway by orthology. The organism may not use every step.
Class: Metabolism > Amino acid metabolism

Serine is derived from 3-phospho-D-glycerate, an intermediate of glycolysis, and glycine is derived from serine. Threonine is an essential amino acid, which animals cannot synthesize. In bacteria and plants, threonine is derived from aspartate.

Threonine biosynthesis, aspartate => homoserine => threonine (module M00018, complete in this genome)
1) L-Aspartate => 4-Phospho-L-aspartate. ATP + L-Aspartate <=> ADP + 4-Phospho-L-aspartate (R00480, EC 2.7.2.4). Catalysed by aspartate kinase: ask (MSTO_42800).
2) 4-Phospho-L-aspartate => L-Aspartate 4-semialdehyde. L-Aspartate 4-semialdehyde + Orthophosphate + NADP+ <=> 4-Phospho-L-aspartate + NADPH + H+ (R02291, EC 1.2.1.11). Catalysed by aspartate-semialdehyde dehydrogenase: asd (MSTO_42810).
3) L-Aspartate 4-semialdehyde <=> L-Homoserine. L-Homoserine + NAD+ <=> L-Aspartate 4-semialdehyde + NADH + H+ (R01773, EC 1.1.1.3). Catalysed by homoserine dehydrogenase: hom (MSTO_54140). Alternatively: L-Homoserine + NADP+ <=> L-Aspartate 4-semialdehyde + NADPH + H+ (R01775, EC 1.1.1.3). Catalysed by homoserine dehydrogenase: hom.
4) L-Homoserine => O-Phospho-L-homoserine. ATP + L-Homoserine <=> ADP + O-Phospho-L-homoserine (R01771, EC 2.7.1.39). Catalysed by homoserine kinase: thrB (MSTO_54160).
5) O-Phospho-L-homoserine => L-Threonine. O-Phospho-L-homoserine + H2O <=> L-Threonine + Orthophosphate (R01466, EC 4.2.3.1). Catalysed by threonine synthase: thrC (MSTO_54150).

Serine biosynthesis, glycerate-3P => serine (module M00020, complete in this genome)
1) 3-Phospho-D-glycerate <=> 3-Phosphonooxypyruvate. 3-Phospho-D-glycerate + NAD+ <=> 3-Phosphonooxypyruvate + NADH + H+ (R01513, EC 1.1.1.95). Catalysed by D-3-phosphoglycerate dehydrogenase / 2-oxoglutarate reductase: serA_1 (MSTO_18930), serA2 (MSTO_28510).
2) 3-Phosphonooxypyruvate <=> O-Phospho-L-serine. O-Phospho-L-serine + 2-Oxoglutarate <=> 3-Phosphonooxypyruvate + L-Glutamate (R04173, EC 2.6.1.52). Catalysed by phosphoserine aminotransferase: serC (MSTO_48690).
3) O-Phospho-L-serine => L-Serine. O-Phospho-L-serine + H2O <=> L-Serine + Orthophosphate (R00582, EC 3.1.3.3). Catalysed by phosphoserine phosphatase: serB2 (MSTO_19530).

Betaine biosynthesis, choline => betaine (module M00555, complete in this genome)
1) Choline => Betaine aldehyde. Choline + Acceptor <=> Betaine aldehyde + Reduced acceptor (R01025, EC 1.1.99.1). Catalysed by choline dehydrogenase: betA_1 (MSTO_24060).
2) Betaine aldehyde => Betaine. Betaine aldehyde + NAD+ + H2O <=> Betaine + NADH + 2 H+ (R02565, EC 1.2.1.8). Catalysed by betaine-aldehyde dehydrogenase: betB_2 (MSTO_24010), MSTO_29880, MSTO_29950. Alternatively: Betaine aldehyde + NADP+ + H2O <=> Betaine + NADPH + 2 H+ (R02566, EC 1.2.1.8). Catalysed by betaine-aldehyde dehydrogenase: betB_2, MSTO_29880, MSTO_29950.

Glycine cleavage system (module M00621, complete in this genome)
1) Glycine + Lipoylprotein <=> [Protein]-S8-aminomethyldihydrolipoyllysine + CO2 (R03425, EC 1.4.4.2). Catalysed by glycine cleavage system P protein (glycine dehydrogenase): gcvP (MSTO_07650).
2) [Protein]-S8-aminomethyldihydrolipoyllysine + Tetrahydrofolate <=> Dihydrolipoylprotein + 5,10-Methylenetetrahydrofolate + Ammonia (R04125, EC 2.1.2.10). Catalysed by glycine cleavage system T protein (aminomethyltransferase): gcvT (MSTO_01850).
3) Dihydrolipoylprotein => Lipoylprotein. Dihydrolipoylprotein + NAD+ <=> Lipoylprotein + NADH + H+ (R03815, EC 1.8.1.4). Catalysed by dihydrolipoyl dehydrogenase: lpd (MSTO_31820).
4) From the substrate of step 2: Glycine + Tetrahydrofolate => Ammonia + 5,10-Methylenetetrahydrofolate. Glycine + Tetrahydrofolate + NAD+ <=> 5,10-Methylenetetrahydrofolate + Ammonia + CO2 + NADH + H+ (R01221, EC 1.4.1.27). Catalysed by glycine cleavage system P protein (glycine dehydrogenase): gcvP; dihydrolipoyl dehydrogenase: lpd; glycine cleavage system T protein (aminomethyltransferase): gcvT; glycine cleavage system H protein: gcvH (MSTO_07710).

Betaine degradation, bacteria, betaine => pyruvate (module M00975, partly present)
1) Betaine => N,N-Dimethylglycine. Reaction R13016. No gene is listed for this step.
2) N,N-Dimethylglycine => Sarcosine. Reaction R01564 or R01565 or R13028. No gene is listed for this step.
3) Sarcosine => Glycine. Sarcosine + H2O + Oxygen <=> Glycine + Formaldehyde + Hydrogen peroxide (R00610, EC 1.5.3.1). Catalysed by sarcosine oxidase, subunit alpha: soxA (MSTO_24130); sarcosine oxidase, subunit beta: soxB (MSTO_24110); sarcosine oxidase, subunit delta: soxD (MSTO_24120); sarcosine oxidase, subunit gamma: soxG (MSTO_24140). Alternatively: Sarcosine + Tetrahydrofolate + Oxygen <=> Glycine + 5,10-Methylenetetrahydrofolate + Hydrogen peroxide (R12967, EC 1.5.3.24). Catalysed by sarcosine oxidase, subunit alpha: soxA; sarcosine oxidase, subunit beta: soxB; sarcosine oxidase, subunit delta: soxD; sarcosine oxidase, subunit gamma: soxG.
4) Glycine <=> L-Serine. 5,10-Methylenetetrahydrofolate + Glycine + H2O <=> Tetrahydrofolate + L-Serine (R00945, EC 2.1.2.1). Catalysed by glycine hydroxymethyltransferase: glyA (MSTO_24100), glyA1 (MSTO_51320).
5) L-Serine => Pyruvate. L-Serine <=> Pyruvate + Ammonia (R00220, EC 4.3.1.17, 4.3.1.19). Catalysed by L-serine dehydratase: sdaA (MSTO_24200); threonine dehydratase: ilvA (MSTO_11390).

Further reactions
* L-Serine + L-Homocysteine => L-Cystathionine. L-Serine + L-Homocysteine <=> L-Cystathionine + H2O (R01290, EC 4.2.1.22). Catalysed by cystathionine beta-synthase: cbs (MSTO_51140).
* Glycine => Glyoxylate. Glycine + H2O + Oxygen <=> Glyoxylate + Ammonia + Hydrogen peroxide (R00366, EC 1.4.3.3). Catalysed by D-amino-acid oxidase: aao (MSTO_06630).
* Sarcosine => Betaine. 2 S-Adenosyl-L-methionine + Sarcosine <=> 2 S-Adenosyl-L-homocysteine + Betaine (R10061, EC 2.1.1.157). Catalysed by sarcosine/dimethylglycine N-methyltransferase: MSTO_27360.
* Aminoacetone => Methylglyoxal. Aminoacetone + H2O + Oxygen <=> Methylglyoxal + Ammonia + Hydrogen peroxide (R02529, EC 1.4.3.4). Catalysed by monoamine oxidase: aofH (MSTO_22750), MSTO_51730.
* L-Threonine => 2-Oxobutanoate. L-Threonine <=> 2-Oxobutanoate + Ammonia (R00996, EC 4.3.1.19). Catalysed by threonine dehydratase: ilvA.
* L-Serine => L-Cysteine. L-Serine + Hydrogen sulfide <=> L-Cysteine + H2O (R00891, EC 4.2.1.22). Catalysed by cystathionine beta-synthase: cbs.
* L-Serine => Phosphatidylserine. CDP-diacylglycerol + L-Serine <=> CMP + Phosphatidylserine (R01800, EC 2.7.8.8). Catalysed by CDP-diacylglycerol---serine O-phosphatidyltransferase: pssA (MSTO_32170).
* L-Serine => L-Tryptophan. L-Serine + Indoleglycerol phosphate <=> L-Tryptophan + D-Glyceraldehyde 3-phosphate + H2O (R02722, EC 4.2.1.20). Catalysed by tryptophan synthase alpha chain: trpA (MSTO_10950); tryptophan synthase beta chain: trpB_1 (MSTO_10960); tryptophan synthase beta chain: trpB_2 (MSTO_51840).
* D-Glycerate => 2-Phospho-D-glycerate. D-Glycerate + ATP <=> 2-Phospho-D-glycerate + ADP (R08572, EC 2.7.1.165). Catalysed by glycerate 2-kinase: MSTO_01910, glxK (MSTO_16770).
* 2-Phospho-D-glycerate <=> 3-Phospho-D-glycerate (R01518, EC 5.4.2.11). Catalysed by 2,3-bisphosphoglycerate-dependent phosphoglycerate mutase: gpmA (MSTO_31570).

Compounds on the reference map, across all species
CO2; Ammonia; Pyruvate; Glycine; Glyoxylate; L-Aspartate; L-Serine; L-Tryptophan; L-Cysteine; Tetrahydrofolate; 2-Oxobutanoate; Choline; 5,10-Methylenetetrahydrofolate; Hydroxypyruvate; L-Threonine; 3-Phospho-D-glycerate; Sarcosine; D-Glycerate; L-Homoserine; Creatine; 5-Aminolevulinate; L-Aspartate 4-semialdehyde; Methylglyoxal; Betaine aldehyde; Guanidinoacetate; 2-Phospho-D-glycerate; Betaine; D-Serine; 1,3-Diaminopropane; O-Phospho-L-serine; N,N-Dimethylglycine; O-Phospho-L-homoserine; [Protein]-S8-aminomethyldihydrolipoyllysine; Aminoacetone; Lipoylprotein; L-Cystathionine; Phosphatidylserine; Dihydrolipoylprotein; 4-Phospho-L-aspartate; (R)-1-Aminopropan-2-ol; 3-Phosphonooxypyruvate; L-2,4-Diaminobutanoate; L-2-Amino-3-oxobutanoic acid; L-Allothreonine; Ectoine; N(gamma)-Acetyldiaminobutyrate; 5-Hydroxyectoine; N(alpha)-Acetyl-L-2,4-diaminobutyrate

Modules complete in this genome
* Serine biosynthesis, glycerate-3P => serine (M00020)
* Threonine biosynthesis, aspartate => homoserine => threonine (M00018)
* Betaine biosynthesis, choline => betaine (M00555)
* Glycine cleavage system (M00621)

Related pathways
* Glycolysis / Gluconeogenesis; Citrate cycle (TCA cycle); Purine metabolism; Alanine, aspartate and glutamate metabolism; Cysteine and methionine metabolism; Valine, leucine and isoleucine biosynthesis; Lysine biosynthesis; Arginine and proline metabolism; Cyanoamino acid metabolism; D-Amino acid metabolism; Glycerophospholipid metabolism; Sphingolipid metabolism; Pyruvate metabolism; Glyoxylate and dicarboxylate metabolism; Propanoate metabolism; Methane metabolism; Porphyrin metabolism; Sulfur metabolism
